Organism: Trochodendron aralioides
Source: MapMan bin assignment (PLAZA 5.0)

Genes assigned to this bin (4):
TAR376G0666, TAR381G0502, TAR381G0745, TAR628G0362

MapMan bin: Protein homeostasis > ubiquitin-proteasome system > N-degron pathways > Pro/N-degron pathway > GID ubiquitination complex > ubiquitin ligase component GID2
Identifier: 19.2.1.3.1.2
Parent bin: Protein homeostasis > ubiquitin-proteasome system > N-degron pathways > Pro/N-degron pathway > GID ubiquitination complex
